Mgat4a
Organism: Rattus norvegicus (translated from human by orthology)
Evidence: text mining, prediction, high-throughput screens or automatic expansion of pathway diagrams; not curated as such by hand
Identifier: F1LMP1

Text-mined or predicted regulation:
- Transcription factors without a cited paper, each regulates transcription of Mgat4a: A0A8I5ZMQ8, Egr1, Esr1, Ets1, Foxa1, Foxp1, Gata3, Hnf4a, Runx1, Tal1, Tfap2c [PAZAR, DoRothEA confidence D]; A0A8I5ZY95, Maf, Stat5b [ReMap, DoRothEA confidence D]; E2f4 [HOCOMOCO, PAZAR, DoRothEA confidence C]; Gata2 [JASPAR, PAZAR, DoRothEA confidence C]